# RNA processing > RNA 3'-end processing > mRNA polyadenylation > Cleavage and Polyadenylation Specificity Factor (CPSF) complex > component CPSF100/Ydh1

Organism: Utricularia gibba
Source: MapMan bin assignment (PLAZA 5.0)

Genes assigned to this bin (1):
- unitig_26.g10199

Identifier: 16.3.1.2.2
Parent bin: RNA processing > RNA 3'-end processing > mRNA polyadenylation > Cleavage and Polyadenylation Specificity Factor (CPSF) complex
